Ubiquinone biosynthesis in Helicobacter apodemus

Class: Cofactor biosynthesis. Proteins placed by automatic annotation (unreviewed entries).

Member: demethylmenaquinone methyltransferase (EC 2.1.1.163). Genes: ubiE (LS72_004405, A0A4U8UEL3)
  a 2-demethylmenaquinol + S-adenosyl-L-methionine = a menaquinol + S-adenosyl-L-homocysteine + H(+) [RHEA:42640]
